Glucosinolate biosynthesis in Rahnella sp. (strain Y9602)
Subsystem of Path2Models BMID000000140253, a genome-scale metabolic model of Rahnella sp. (strain Y9602). It holds 3 reactions and 3 genes.
The model assigns no subsystems; reactions are grouped by the KEGG pathway of their KEGG reaction, so a group may be only a fragment of its pathway. Arrows are two-way because the pipeline did not curate directions.

1. L-Valine:2-oxoglutarate aminotransferase, EC 2.6.1.42, 2.6.1.6
   3-methyl-2-oxobutanoate + L-glutamate <=> L-valine zwitterion + 2-oxoglutarate  (intracellular)
   Genes: Rahaq_4273 or Rahaq_0012 or Rahaq_1259

2. L-Isoleucine:2-oxoglutarate aminotransferase, EC 2.6.1.42, 2.6.1.67
   2-oxoglutarate + L-isoleucine zwitterion <=> (S)-3-methyl-2-oxovalerate + L-glutamate  (intracellular)
   Genes: Rahaq_4273

3. L-Leucine:2-oxoglutarate aminotransferase, EC 2.6.1.42, 2.6.1.6, 2.6.1.67
   4-methyl-2-oxopentanoate + L-glutamate <=> L-leucine zwitterion + 2-oxoglutarate  (intracellular)
   Genes: Rahaq_4273

Genes: Rahaq_4273, Rahaq_0012, Rahaq_1259